EMBL GEMs Myxococcus xanthus DK 1622: Aromatic Acid Breakdown
Organism: Myxococcus xanthus DK 1622
3 reactions and 2 genes.
The model file names no subsystems; reactions are grouped by the subsystem or pathway that their identifiers have in BiGG, VMH, KEGG or MetaCyc, so a group may be only a fragment of its pathway.

- H+ [periplasm] + 3 Hydroxyphenylacetic acid [periplasm] => H+ [cytosol] + 3 Hydroxyphenylacetic acid [cytosol]. HPA permease, encoded by MXAN_RS29875 [WP_011556105_1].
- H+ + Nicotinamide adenine dinucleotide - reduced + O2 + 3 Hydroxyphenylacetic acid => H2O + Nicotinamide adenine dinucleotide + 3-4-Dihydroxyphenylacetate in the cytosol. HPA monooxygenase (EC 1.14.14.9), no gene assigned.
- Phenylacetic acid [extracellular space] <=> Phenylacetic acid [periplasm]. Phenylacetic acid transport via outer membrane porin, encoded by MXAN_RS26905 [WP_011555506_1].